Malonyl-CoA biosynthesis in Blastochloris tepida

Class: Lipid metabolism. Proteins placed by automatic annotation (unreviewed entries).

Sub-pathway: malonyl-CoA from acetyl-CoA
Step 1 of 1: biotin carboxylase (EC 6.3.4.14). Genes: accC (BLTE_15580, A0A348FZZ0)
  N(6)-biotinyl-L-lysyl-[protein] + hydrogencarbonate + ATP = N(6)-carboxybiotinyl-L-lysyl-[protein] + ADP + phosphate + H(+) [RHEA:13501]
Step 1 of 1: acetyl-CoA carboxytransferase (EC 2.1.3.15). Genes: accA (BLTE_00040, A0A348FVI6), accD (BLTE_29890, A0A348G421)
  N(6)-carboxybiotinyl-L-lysyl-[protein] + acetyl-CoA = N(6)-biotinyl-L-lysyl-[protein] + malonyl-CoA [RHEA:54728]
